One subsystem of EMBL GEMs Bacillus acidiceler DSM 18954, a genome-scale metabolic model of Bacillus acidiceler DSM 18954: 8 reactions and 4 genes.
The model file names no subsystems; reactions are grouped by the subsystem or pathway that their identifiers have in BiGG, VMH, KEGG or MetaCyc, so a group may be only a fragment of its pathway.

reaction | equation | compartment | EC | gene rule | PMID
Allantoinase | Allantoin + H2O -> Allantoate + H+ | cytosol | 3.5.2.5 | iadA | -
Nitrous oxide reductase (nadh) | H+ + Nitrous oxide + Nicotinamide adenine dinucleotide - reduced -> H2O + Nicotinamide adenine dinucleotide + Nitrogen | cytosol | 1.7.99.6 | hcp | -
Nitric oxide dioxygenase | Nicotinamide adenine dinucleotide - reduced + 2 Nitric oxide + 2 O2 -> H+ + Nicotinamide adenine dinucleotide + 2 Nitrate | cytosol | 1.14.12.17 | hmpA | -
Nitric oxide dioxygenase | Nicotinamide adenine dinucleotide phosphate - reduced + 2 Nitric oxide + 2 O2 -> H+ + Nicotinamide adenine dinucleotide phosphate + 2 Nitrate | cytosol | 1.14.12.17 | hmpA | -
Ferredoxin-Nitrite Reductase | 8 H+ + Nitrite + 6 Reduced ferredoxin -> 2 H2O + Ammonium + 6 Oxidized ferredoxin | cytosol | 1.7.7.1 | B6K90_RS02490 | -
Nitrite Reductase (Ubiquinole-8, periplasm) | 3 Ubiquinol-8 [cytosol] + 2 H+ [periplasm] + Nitrite [periplasm] -> 3 Ubiquinone-8 [cytosol] + 2 H2O [periplasm] + Ammonium [periplasm] | several | - | - | -
Nitrite Reductase (Menaquinole-8, periplasm) | 3 Menaquinol 8 [cytosol] + 2 H+ [periplasm] + Nitrite [periplasm] -> 3 Menaquinone 8 [cytosol] + 2 H2O [periplasm] + Ammonium [periplasm] | several | - | - | -
Ureidoglycolate hydrolase | 2 H+ + H2O + (-)-Ureidoglycolate -> CO2 + Glyoxylate + 2 Ammonium | cytosol | 3.5.3.19 | - | -

Subsystem: Nitrogen metabolism